Sterol Biosynthesis in Labilibacter aurantiacus HQYD1
Subsystem of EMBL GEMs Labilibacter aurantiacus HQYD1, a genome-scale metabolic model of Labilibacter aurantiacus HQYD1. It holds 3 reactions and 1 gene.
The model file names no subsystems; reactions are grouped by the subsystem or pathway that their identifiers have in BiGG, VMH, KEGG or MetaCyc, so a group may be only a fragment of its pathway.

1. Mevalonate kinase  gtp, EC 2.7.1.36
   GTP + R Mevalonate -> GDP + H+ + R 5 Phosphomevalonate  (cytosol)

2. Phosphomevalonate kinase, EC 2.7.4.2
   ATP + R 5 Phosphomevalonate -> ADP + R 5 Diphosphomevalonate  (cytosol)

3. Diphosphomevalonate decarboxylase, EC 4.1.1.33
   ATP + R 5 Diphosphomevalonate -> ADP + CO2 + Isopentenyl diphosphate + Phosphate  (cytosol)
   Genes: WP_068475348.1